Organism: Mus musculus
Source: Rat Genome Database disease ontology annotations
Evidence codes: ISO sequence orthology

Genes annotated directly (1):
- Cdkn1a (cyclin dependent kinase inhibitor 1A): ISO PMID:23324739

Disease: Congenital Cholesteatoma
Identifier: DOID:9002085
Parent terms: is a cholesteatoma
